Growth and developmental processes

Organism: Coffea canephora
Source: Plant Reactome R-CCN-9030769; GO: developmental process (GO:0032502)

Inferred computationally, by protein orthology, from the curated rice pathway; names of forms and residue numbers follow that pathway's proteins.

Sub-pathways:
- Reproductive structure development
- Vegetative structure development

Participating genes (sub-pathways included) (145): GSCOC_T00000290001, GSCOC_T00000705001, GSCOC_T00002512001, GSCOC_T00002590001, GSCOC_T00004342001, GSCOC_T00004789001, GSCOC_T00005103001, GSCOC_T00005837001, GSCOC_T00008516001, GSCOC_T00008604001, GSCOC_T00009694001, GSCOC_T00009757001, GSCOC_T00009974001, GSCOC_T00010166001, GSCOC_T00012542001, GSCOC_T00013176001, GSCOC_T00013745001, GSCOC_T00013985001, GSCOC_T00014246001, GSCOC_T00014314001, GSCOC_T00014385001, GSCOC_T00014456001, GSCOC_T00014474001, GSCOC_T00015057001, GSCOC_T00015456001, GSCOC_T00015950001, GSCOC_T00015978001, GSCOC_T00016281001, GSCOC_T00016517001, GSCOC_T00016603001, GSCOC_T00016873001, GSCOC_T00017057001, GSCOC_T00017088001, GSCOC_T00017178001, GSCOC_T00017466001, GSCOC_T00017690001, GSCOC_T00017783001, GSCOC_T00017860001, GSCOC_T00018936001, GSCOC_T00019110001, GSCOC_T00019205001, GSCOC_T00019971001, GSCOC_T00020249001, GSCOC_T00020401001, GSCOC_T00020879001, GSCOC_T00021062001, GSCOC_T00021384001, GSCOC_T00021535001, GSCOC_T00021664001, GSCOC_T00021820001, GSCOC_T00021881001, GSCOC_T00021905001, GSCOC_T00021924001, GSCOC_T00021972001, GSCOC_T00022199001, GSCOC_T00022414001, GSCOC_T00022672001, GSCOC_T00022870001, GSCOC_T00023115001, GSCOC_T00023399001, GSCOC_T00023696001, GSCOC_T00023815001, GSCOC_T00024219001, GSCOC_T00024521001, GSCOC_T00024536001, GSCOC_T00024683001, GSCOC_T00024764001, GSCOC_T00024852001, GSCOC_T00024986001, GSCOC_T00025673001, GSCOC_T00025824001, GSCOC_T00026017001, GSCOC_T00026194001, GSCOC_T00026434001, GSCOC_T00026439001, GSCOC_T00026753001, GSCOC_T00026761001, GSCOC_T00027091001, GSCOC_T00027704001, GSCOC_T00028089001, GSCOC_T00028097001, GSCOC_T00028117001, GSCOC_T00028234001, GSCOC_T00028252001, GSCOC_T00028670001, GSCOC_T00029061001, GSCOC_T00029126001, GSCOC_T00029427001, GSCOC_T00029428001, GSCOC_T00029502001, GSCOC_T00029582001, GSCOC_T00029699001, GSCOC_T00029749001, GSCOC_T00029900001, GSCOC_T00030067001, GSCOC_T00030182001, GSCOC_T00030270001, GSCOC_T00030309001, GSCOC_T00031386001, GSCOC_T00031712001, GSCOC_T00032126001, GSCOC_T00032840001, GSCOC_T00032889001, GSCOC_T00032908001, GSCOC_T00033409001, GSCOC_T00033734001, GSCOC_T00033755001, GSCOC_T00034496001, GSCOC_T00034629001, GSCOC_T00034889001, GSCOC_T00034912001, GSCOC_T00035027001, GSCOC_T00035590001, GSCOC_T00035675001, GSCOC_T00036842001, GSCOC_T00036877001, GSCOC_T00037613001, GSCOC_T00038183001, GSCOC_T00038489001, GSCOC_T00038534001, GSCOC_T00038819001, GSCOC_T00038825001, GSCOC_T00038864001, GSCOC_T00039075001, GSCOC_T00039076001, GSCOC_T00039224001, GSCOC_T00039572001, GSCOC_T00039612001, GSCOC_T00039735001, GSCOC_T00039851001, GSCOC_T00040084001, GSCOC_T00040302001, GSCOC_T00040306001, GSCOC_T00040561001, GSCOC_T00040586001, GSCOC_T00041029001, GSCOC_T00041436001, GSCOC_T00041525001, GSCOC_T00041620001, GSCOC_T00041837001, GSCOC_T00041922001, GSCOC_T00042062001, GSCOC_T00042280001, GSCOC_T00043055001, GSCOC_T00043088001